Multi-process regulation > circadian clock system
Glycine max, MapMan bin assignment (MapMan store resource 533)

Identifier: 27.1
Parent bin: Multi-process regulation
Child terms with annotated genes: Multi-process regulation > circadian clock system > core oscillator protein (LHY/CCA1) (4); Multi-process regulation > circadian clock system > night-time repressor (COR27) (8); Multi-process regulation > circadian clock system > transcriptional coregulator (CSU4) of CCA1 activity (1); Multi-process regulation > circadian clock system > evening oscillator protein (TOC1) (4); Multi-process regulation > circadian clock system > time-of-day-dependent expressed repressor (PRR) (10); Multi-process regulation > circadian clock system > morning element regulation (13); Multi-process regulation > circadian clock system > evening element regulation (37); Multi-process regulation > circadian clock system > regulatory protein (TIC) (5); Multi-process regulation > circadian clock system > regulatory protein (FIO1) (2); Multi-process regulation > circadian clock system > regulatory protein (XCT) of light-dependent circadian clock (2)

Multi-process regulation > circadian clock system > core oscillator protein (LHY/CCA1) (4):
- LCL1 (late elongated hypocotyl and circadian clock associated-1-like protein 1)
- LCL3 (LHY1/CCA1-like protein)
- LCL4 (LHY1/CCA1-like protein)
- MYB114 (MYB transcription factor MYB114)

Multi-process regulation > circadian clock system > night-time repressor (COR27) (8):
LOC100806882, LOC100792832, LOC100801828, LOC100814610, LOC100811730, LOC100787230, LOC100783074, LOC100781222

Multi-process regulation > circadian clock system > transcriptional coregulator (CSU4) of CCA1 activity (1):
- LOC100306581 (PWWP-DOMAIN INTERACTOR OF POLYCOMBS1-like)

Multi-process regulation > circadian clock system > evening oscillator protein (TOC1) (4):
LOC100786522, LOC100799728, LOC100813917, TOC1

Multi-process regulation > circadian clock system > time-of-day-dependent expressed repressor (PRR) (10):
- PRR3B (two-component response regulator PRR3B)
- LOC100784383 (two-component response regulator-like APRR9)
- LOC100802674 (two-component response regulator-like PRR95)
- LOC100809490 (two-component response regulator-like PRR95)
- LOC100777119 (two-component response regulator-like PRR95)
- LOC100806454 (two-component response regulator-like APRR7)
- LOC100791698 (two-component response regulator-like APRR9)
- LOC100796933 (two-component response regulator-like APRR7)
- LOC100779346 (two-component response regulator-like APRR5)
- glyma.u034500

Multi-process regulation > circadian clock system > morning element regulation (13):
glyma.20g205300, LOC100778951, LOC100779365, LOC100782271, LOC100786264, LOC100795254, LOC100798639, LOC100799005, LOC100799306, LOC100800443, LOC100800779, LOC100811424, LOC100818850

Multi-process regulation > circadian clock system > evening element regulation (37):
LOC100797813, LUXC, LOC100499633, LOC100500360, LOC100793086, LOC100800895, MYB118, MYB133, LOC100781982, LOC100797237, MYB136, LOC100305802, LOC100794389, LUXB, LOC100305734, LOC100800977, LOC100783949, ELF3A, LOC100816531, glyma.09g255300, LOC100817992, ELF3B, LOC100791774, LOC100793985, LOC778090,
LOC100807156, LOC778166, ELF4A, LOC100781565, LOC100306717, ELF4B, LOC100797466, LOC100812174, LOC100820110, LOC100788038, LOC102663657, LOC100783482

Multi-process regulation > circadian clock system > regulatory protein (TIC) (5):
- LOC100808741 (protein TIME FOR COFFEE)
- LOC102667391 (protein TIME FOR COFFEE)
- LOC100799922 (protein TIME FOR COFFEE)
- LOC100784698 (protein TIME FOR COFFEE)
- LOC100783097 (protein TIME FOR COFFEE)

Multi-process regulation > circadian clock system > regulatory protein (FIO1) (2):
LOC100819552, LOC100802073

Multi-process regulation > circadian clock system > regulatory protein (XCT) of light-dependent circadian clock (2):
- LOC100810412 (protein XAP5 CIRCADIAN TIMEKEEPER)
- LOC100814574 (protein XAP5 CIRCADIAN TIMEKEEPER-like)
